EMBL GEMs Xenorhabdus doucetiae FRM16: Fatty Acid Metabolism
Organism: Xenorhabdus doucetiae FRM16
4 reactions and 5 genes.
The model file names no subsystems; reactions are grouped by the subsystem or pathway that their identifiers have in BiGG, VMH, KEGG or MetaCyc, so a group may be only a fragment of its pathway.

reaction | equation | compartment | EC | gene rule | PMID
Fatty acid oxidation (tetradecanoate) | ATP + 7 CoA + 6 FAD + 6 H2O + 6 NAD+ + Tetradecanoate (n-C14:0) => 7 Acetyl-CoA + AMP + 6 FADH2 + 6 H+ + 6 NADH + Diphosphate | cytosol | - | WP_045969374.1 and WP_045970701.1 and WP_045972331.1 and WP_045972334.1 | -
Fatty acid oxidation (n-C16:0) | ATP + 8 CoA + 7 FAD + 7 H2O + Hexadecanoate (n-C16:0) + 7 NAD+ => 8 Acetyl-CoA + AMP + 7 FADH2 + 7 H+ + 7 NADH + Diphosphate | cytosol | - | WP_045969374.1 and WP_045970701.1 and WP_045972331.1 and WP_045972334.1 | -
Fatty acid oxidation (octadecanoate) | ATP + 9 CoA + 8 FAD + 8 H2O + 8 NAD+ + Octadecanoate (n-C18:0) => 9 Acetyl-CoA + AMP + 8 FADH2 + 8 H+ + 8 NADH + Diphosphate | cytosol | - | WP_045969374.1 and WP_045970701.1 and WP_045972331.1 and WP_045972334.1 | -
PLCD | H2O + Phosphatidyl 1D myo inositol => 1,2-Diacyl-sn-glycerol (dihexadecanoyl, n-C16:0) + H+ + 1D-myo-Inositol 1-phosphate | cytosol | - | WP_045973118.1 | -